AGORA2 Fusobacterium mortiferum ATCC 9817: Aminosugar metabolism
Organism: Fusobacterium mortiferum ATCC 9817
13 reactions and 15 genes.

reaction | equation | compartment | EC | gene rule | PMID
N-Acetylneuraminate lyase | N-acetylneuraminate → N-acetyl-D-mannosamine + Pyruvate | cytosol | 4.1.3.3 | 469616.3.peg.2361 | -
N-Acetyl-D-Mannosamine Kinase | N-acetyl-D-mannosamine + ATP → N-acetyl-D-mannosamine 6-phosphate(2-) + ADP + proton | cytosol | 2.7.1.60 | 469616.3.peg.2503 | -
N-acetylmannosamine 6-phosphate epimerase | N-acetyl-D-mannosamine 6-phosphate(2-) ⇌ N-acetyl-D-glucosamine 6-phosphate(2-) | cytosol | 5.1.3.9 | 469616.3.peg.2505 or 469616.3.peg.799 | -
N-Acetylglucosamine-6-Phosphate Deacetylase | N-acetyl-D-glucosamine 6-phosphate(2-) + Water → Acetate + D-Glucosamine 6-phosphate | cytosol | 3.5.1.25 | 469616.3.peg.1073 or 469616.3.peg.1669 | -
Glucosamine-6-Phosphate Deaminase | D-Glucosamine 6-phosphate + Water → D-Fructose 6-phosphate + Ammonium | cytosol | 3.5.99.6 | 469616.3.peg.1668 | -
Glutamine-Fructose-6-Phosphate Transaminase | D-Fructose 6-phosphate + L-glutamine → D-Glucosamine 6-phosphate + L-glutamate | cytosol | 2.6.1.16 | 469616.3.912.peg | -
UDP-N-acetyl-D-glucosamine 2-epimerase (Hydrolysis) | Water + UDP-N-acetyl-alpha-D-glucosamine(2-) ⇌ N-acetyl-D-mannosamine + proton + UDP | cytosol | 3.2.1.183, 5.1.3.14, 5.1.3.7 | 469616.3.peg.1921 | -
CMP Sialic Acid Synthase | N-acetylneuraminate + CTP → CMP-N-acetyl-beta-neuraminate(2-) + Diphosphate | cytosol | 2.7.7.43 | 469616.3.peg.2289 | -
UDP-N-Acetylglucosamine Diphosphorylase | N-Acetyl-D-glucosamine 1-phosphate + proton + UTP → Diphosphate + UDP-N-acetyl-alpha-D-glucosamine(2-) | cytosol | 2.7.7.23 | 469616.3.401_5_4.peg | -
UDP-N-acetylglucosamine 2-epimerase | UDP-N-acetyl-alpha-D-glucosamine(2-) ⇌ UDP-N-acetyl-D-mannosamine | cytosol | 5.1.3.14 | 469616.3.peg.1921 | -
UDP-N-Acetylglucosamine 4-Epimerase | UDP-N-acetyl-alpha-D-glucosamine(2-) ⇌ UDP-N-acetyl-D-galactosamine(2-) | cytosol | 5.1.3.7 | 469616.3.peg.1069 or 469616.3.peg.742 | -
UDP-N-acetylglucosamine acyltransferase | (R)-3-Hydroxytetradecanoyl-[acyl-carrier protein] + UDP-N-acetyl-alpha-D-glucosamine(2-) ⇌ acyl carrier protein + UDP-3-O-(3-hydroxytetradecanoyl)-N-acetylglucosamine | cytosol | 2.3.1.129 | 469616.3.peg.1184 | -
UDP-N-acetylglucosamine 1-carboxyvinyltransferase (EC 2.5.1.7) | Phosphoenolpyruvate + UDP-N-acetyl-alpha-D-glucosamine(2-) ⇌ hydrogenphosphate + UDP-N-acetyl-3-O-(1-carboxyvinyl)-D-glucosamine | cytosol | 2.5.1.7 | 469616.3.peg.2316 | -

Genes: 469616.3.peg.2361, 469616.3.peg.1073, 469616.3.peg.1669, 469616.3.peg.2505, 469616.3.peg.799, 469616.3.peg.2503, 469616.3.peg.2289, 469616.3.peg.1668, 469616.3.912.peg, 469616.3.peg.1921, 469616.3.peg.1069, 469616.3.peg.742, 469616.3.peg.1184, 469616.3.peg.2316, 469616.3.401_5_4.peg